FMN biosynthesis in Haloferax sulfurifontis ATCC BAA-897

Class: Cofactor biosynthesis. Proteins placed by automatic annotation (unreviewed entries).

Sub-pathway: FMN from riboflavin (CTP route)
Step 1 of 1: CTP-dependent riboflavin kinase (EC 2.7.1.161). Genes: ribK (C441_10321, M0I908)
  riboflavin + CTP = CDP + FMN + H(+) [RHEA:25021]
